A KEGG organism pathway
Organism: Brassica oleracea (wild cabbage) (Eukaryotes > Plants > Eudicots > Mustard family)
The steps and any description are KEGG's general ones. This genome's genes are matched to them by orthology.

Reaction sequence 1:
1) Acetyl-CoA + Oxaloacetate <=> Citrate. Citrate + CoA <=> Acetyl-CoA + H2O + Oxaloacetate (R00351, EC 2.3.3.1). Catalysed by citrate synthase: 106311978, 106311979, 106309187, 106342856, 106339817, 106328208, 106301011, 106342475, 106342711.
2) Citrate <=> Isocitrate. Citrate <=> cis-Aconitate + H2O (R01325, EC 4.2.1.3). Catalysed by aconitate hydratase: 106335251, 106306006, 106311729, 106334951, 106308688. Then: Isocitrate <=> cis-Aconitate + H2O (R01900, EC 4.2.1.3). Catalysed by aconitate hydratase: 106335251, 106306006, 106311729, 106334951, 106308688. Alternatively: Citrate <=> Isocitrate (R01324, EC 4.2.1.3). Catalysed by aconitate hydratase: 106335251, 106306006, 106311729, 106334951, 106308688.
3) Isocitrate => 2-Oxoglutarate. Isocitrate + NADP+ <=> Oxalosuccinate + NADPH + H+ (R01899, EC 1.1.1.42). Catalysed by isocitrate dehydrogenase: 106319946, 106321172, 106335730, 106297733, 106301072. Then: Oxalosuccinate <=> 2-Oxoglutarate + CO2 (R00268, EC 1.1.1.42). Catalysed by isocitrate dehydrogenase: 106319946, 106321172, 106335730, 106297733, 106301072. Alternatively: Isocitrate + NADP+ <=> 2-Oxoglutarate + CO2 + NADPH + H+ (R00267, EC 1.1.1.42). Catalysed by isocitrate dehydrogenase: 106319946, 106321172, 106335730, 106297733, 106301072. Alternatively: Isocitrate + NAD+ <=> 2-Oxoglutarate + CO2 + NADH + H+ (R00709, EC 1.1.1.41). Catalysed by isocitrate dehydrogenase (NAD+): 106328742, 106293567, 106319236, 106329085, 106318047, 106307102, 106317063, 106336440.
4) 2-Oxoglutarate + Enzyme N6-(lipoyl)lysine => [Dihydrolipoyllysine-residue succinyltransferase] S-succinyldihydrolipoyllysine. 2-Oxoglutarate + Thiamin diphosphate <=> 3-Carboxy-1-hydroxypropyl-ThPP + CO2 (R00621, EC 1.2.4.2). Catalysed by 2-oxoglutarate dehydrogenase E1 component: 106334854, 106300115, 106318243. Then: 3-Carboxy-1-hydroxypropyl-ThPP + Enzyme N6-(lipoyl)lysine <=> [Dihydrolipoyllysine-residue succinyltransferase] S-succinyldihydrolipoyllysine + Thiamin diphosphate (R03316, EC 1.2.4.2). Catalysed by 2-oxoglutarate dehydrogenase E1 component: 106334854, 106300115, 106318243. Alternatively: 2-Oxoglutarate + Enzyme N6-(lipoyl)lysine <=> [Dihydrolipoyllysine-residue succinyltransferase] S-succinyldihydrolipoyllysine + CO2 (R01700, EC 1.2.4.2). Catalysed by 2-oxoglutarate dehydrogenase E1 component: 106334854, 106300115, 106318243.
5) [Dihydrolipoyllysine-residue succinyltransferase] S-succinyldihydrolipoyllysine <=> Succinyl-CoA + Enzyme N6-(dihydrolipoyl)lysine. Succinyl-CoA + Enzyme N6-(dihydrolipoyl)lysine <=> CoA + [Dihydrolipoyllysine-residue succinyltransferase] S-succinyldihydrolipoyllysine (R02570, EC 2.3.1.61). Catalysed by 2-oxoglutarate dehydrogenase E2 component (dihydrolipoamide succinyltransferase): 106328550, 106309608, 106327844, 106318395.
6) Enzyme N6-(dihydrolipoyl)lysine <=> Enzyme N6-(lipoyl)lysine. Enzyme N6-(dihydrolipoyl)lysine + NAD+ <=> Enzyme N6-(lipoyl)lysine + NADH + H+ (R07618, EC 1.8.1.4). Catalysed by dihydrolipoyl dehydrogenase: 106295598, 106300045, 106328211, 106293072.
7) Succinyl-CoA <=> Succinate. GTP + Succinate + CoA <=> GDP + Orthophosphate + Succinyl-CoA (R00432, EC 6.2.1.4). Catalysed by succinyl-CoA synthetase alpha subunit: 106303578, 106318619, 106321537, 106328747; succinyl-CoA synthetase beta subunit: 106315428, 106301287. Alternatively: ITP + Succinate + CoA <=> IDP + Orthophosphate + Succinyl-CoA (R00727, EC 6.2.1.4). Catalysed by succinyl-CoA synthetase alpha subunit: 106303578, 106318619, 106321537, 106328747; succinyl-CoA synthetase beta subunit: 106315428, 106301287.
8) Succinate <=> Fumarate. Quinone + Succinate <=> Hydroquinone + Fumarate (R02164, EC 1.3.5.1). Catalysed by succinate dehydrogenase (ubiquinone) flavoprotein subunit: 106306618, 106333226, 106319350, 106327919; succinate dehydrogenase (ubiquinone) iron-sulfur subunit: 106319782, 106324732, 106301368, 106318305; succinate dehydrogenase (ubiquinone) cytochrome b560 subunit: 106313249; succinate dehydrogenase (ubiquinone) subunit 4: 106331401.
9) Fumarate <=> (S)-Malate. (S)-Malate <=> Fumarate + H2O (R01082, EC 4.2.1.2). Catalysed by fumarate hydratase, class II: 106342425, 106336855, 106337783.
10) (S)-Malate <=> Oxaloacetate. (S)-Malate + NAD+ <=> Oxaloacetate + NADH + H+ (R00342, EC 1.1.1.37). Catalysed by malate dehydrogenase: 106318737, 106293213, 106307165, 106319444; malate dehydrogenase: 106328331, 106344959, 106318964, 106296346, 106302879, 106336113, 106301033, 106336611, 106326868.

Reaction sequence 2:
1) Pyruvate + Thiamin diphosphate => 2-(alpha-Hydroxyethyl)thiamine diphosphate. Pyruvate + Thiamin diphosphate <=> 2-(alpha-Hydroxyethyl)thiamine diphosphate + CO2 (R00014, EC 1.2.4.1). Catalysed by pyruvate dehydrogenase E1 component subunit alpha: 106301209, 106294721, 106341916, 106309432, 106311746, 106296243, 106312421, 106295127; pyruvate dehydrogenase E1 component subunit beta: 106328315, 106294627, 106338034, 106322635, 106313357, 106335527.
2) 2-(alpha-Hydroxyethyl)thiamine diphosphate + Enzyme N6-(lipoyl)lysine <=> [Dihydrolipoyllysine-residue acetyltransferase] S-acetyldihydrolipoyllysine + Thiamin diphosphate (R03270, EC 1.2.4.1). Catalysed by pyruvate dehydrogenase E1 component subunit alpha: 106301209, 106294721, 106341916, 106309432, 106311746, 106296243, 106312421, 106295127; pyruvate dehydrogenase E1 component subunit beta: 106328315, 106294627, 106338034, 106322635, 106313357, 106335527.
3) [Dihydrolipoyllysine-residue acetyltransferase] S-acetyldihydrolipoyllysine <=> Acetyl-CoA + Enzyme N6-(dihydrolipoyl)lysine. Acetyl-CoA + Enzyme N6-(dihydrolipoyl)lysine <=> CoA + [Dihydrolipoyllysine-residue acetyltransferase] S-acetyldihydrolipoyllysine (R02569, EC 2.3.1.12). Catalysed by pyruvate dehydrogenase E2 component (dihydrolipoyllysine-residue acetyltransferase): 106298256, 106328125, 106343245, 106342864, 106296395, 106317633, 106320953, 106306264.
- Alternative to steps 1-3: Pyruvate => Acetyl-CoA. Pyruvate + CoA + NAD+ <=> Acetyl-CoA + CO2 + NADH + H+ (R00209, EC 1.2.1.104). Catalysed by pyruvate dehydrogenase E1 component subunit alpha: 106301209, 106294721, 106341916, 106309432, 106311746, 106296243, 106312421, 106295127; pyruvate dehydrogenase E1 component subunit beta: 106328315, 106294627, 106338034, 106322635, 106313357, 106335527; dihydrolipoyl dehydrogenase: 106295598, 106300045, 106328211, 106293072; pyruvate dehydrogenase E2 component (dihydrolipoyllysine-residue acetyltransferase): 106298256, 106328125, 106343245, 106342864, 106296395, 106317633, 106320953, 106306264.
4) Enzyme N6-(dihydrolipoyl)lysine <=> Enzyme N6-(lipoyl)lysine. Reaction R07618 (106295598, 106300045, 106328211, 106293072), as in step 6 of reaction sequence 1.

Further reactions:
- Acetyl-CoA + Oxaloacetate <=> Citrate. ATP + Citrate + CoA <=> ADP + Orthophosphate + Acetyl-CoA + Oxaloacetate (R00352, EC 2.3.3.8). Catalysed by ATP citrate (pro-S)-lyase: 106318884, 106318558, 106308321, 106311783.
- Oxaloacetate => Phosphoenolpyruvate. ATP + Oxaloacetate <=> ADP + Phosphoenolpyruvate + CO2 (R00341, EC 4.1.1.49). Catalysed by phosphoenolpyruvate carboxykinase (ATP): 106304257, 106329348, 106325164, 106308910.

Compounds on the reference map, across all species:
Pyruvate; Acetyl-CoA; 2-Oxoglutarate; Oxaloacetate; Succinate; Thiamin diphosphate; Phosphoenolpyruvate; Succinyl-CoA; Fumarate; (S)-Malate; Citrate; Isocitrate; cis-Aconitate; 2-(alpha-Hydroxyethyl)thiamine diphosphate; Oxalosuccinate; 3-Carboxy-1-hydroxypropyl-ThPP; Enzyme N6-(lipoyl)lysine; Enzyme N6-(dihydrolipoyl)lysine; [Dihydrolipoyllysine-residue succinyltransferase] S-succinyldihydrolipoyllysine; [Dihydrolipoyllysine-residue acetyltransferase] S-acetyldihydrolipoyllysine

Name of this pathway: Citrate cycle (TCA cycle) - Brassica oleracea (wild cabbage)
KEGG pathway boe00020
Class: Metabolism > Carbohydrate metabolism

The citrate cycle (TCA cycle, Krebs cycle) is an important aerobic pathway for the final steps of the oxidation of carbohydrates and fatty acids. The cycle starts with acetyl-CoA, the activated form of acetate, derived from glycolysis and pyruvate oxidation for carbohydrates and from beta oxidation of fatty acids. The two-carbon acetyl group in acetyl-CoA is transferred to the four-carbon compound of oxaloacetate to form the six-carbon compound of citrate. In a series of reactions two carbons in citrate are oxidized to CO2 and the reaction pathway supplies NADH for use in the oxidative phosphorylation and other metabolic processes. The pathway also supplies important precursor metabolites including 2-oxoglutarate. At the end of the cycle the remaining four-carbon part is transformed back to oxaloacetate. According to the genome sequence data, many organisms seem to lack genes for the full cycle, but contain genes for specific segments.

Modules complete in this genome:
- Citrate cycle, first carbon oxidation, oxaloacetate => 2-oxoglutarate (M00010)
- Citrate cycle, second carbon oxidation, 2-oxoglutarate => oxaloacetate (M00011)
- Gluconeogenesis, oxaloacetate => fructose-6P (M00003)
- Citrate cycle (TCA cycle, Krebs cycle) (M00009)
- Pyruvate oxidation, pyruvate => acetyl-CoA (M00307)

Related pathways:
- Glycolysis / Gluconeogenesis; Ascorbate and aldarate metabolism; Fatty acid biosynthesis; Fatty acid elongation; Fatty acid degradation; Oxidative phosphorylation; Arginine biosynthesis; Alanine, aspartate and glutamate metabolism; Valine, leucine and isoleucine degradation; Tyrosine metabolism; D-Amino acid metabolism; Glyoxylate and dicarboxylate metabolism
